Col9a1
Organism: Rattus norvegicus (translated from human by orthology)
Identifier: F1LQ93

Regulation collected from pathway and interaction resources:
1. Sox9 (Transcription factor SOX-9) acts on Col9a1 [SPIKE; PMID 12399468]
2. Sox9 (Transcription factor SOX-9) induces transcription of Col9a1 [ExTRI, NTNU.Curated, TFe, DoRothEA confidence A; PMID 12399468, 17264118]
3. A0A0G2JSI8 regulates transcription of Col9a1 [HTRIdb; PMID 20610535]
4. Binding partners, no direction known: Col2a1 [BioGRID, HINT; PMID 11724554, 33961781]